Organism: Danaus plexippus plexippus. Proteins placed by automatic annotation (unreviewed entries).

Member: carnitine O-palmitoyltransferase (EC 2.3.1.21). Genes: KGM_203036 (A0A212EKH5)
  (R)-carnitine + hexadecanoyl-CoA = O-hexadecanoyl-(R)-carnitine + CoA [RHEA:12661]
Member: enoyl-CoA hydratase (EC 4.2.1.17); 3-hydroxyacyl-CoA dehydrogenase (EC 1.1.1.35); long-chain-3-hydroxyacyl-CoA dehydrogenase (EC 1.1.1.211). Genes: KGM_211087 (A0A212FAS2)
  a (3S)-3-hydroxyacyl-CoA = a (2E)-enoyl-CoA + H2O [RHEA:16105]
  a (3S)-3-hydroxyacyl-CoA + NAD(+) = a 3-oxoacyl-CoA + NADH + H(+) [RHEA:22432]
  a 4-saturated-(3S)-3-hydroxyacyl-CoA = a (3E)-enoyl-CoA + H2O [RHEA:20724]
  (3S)-hydroxyhexadecanoyl-CoA + NAD(+) = 3-oxohexadecanoyl-CoA + NADH + H(+) [RHEA:31159]
  (3S)-hydroxydecanoyl-CoA + NAD(+) = 3-oxodecanoyl-CoA + NADH + H(+) [RHEA:31187]
  (3S)-hydroxyoctanoyl-CoA + NAD(+) = 3-oxooctanoyl-CoA + NADH + H(+) [RHEA:31195]
  (3S)-hydroxyhexadecanoyl-CoA = (2E)-hexadecenoyl-CoA + H2O [RHEA:31163]
  (3S)-hydroxytetradecanoyl-CoA + NAD(+) = 3-oxotetradecanoyl-CoA + NADH + H(+) [RHEA:31167]
  (3S)-3-hydroxydodecanoyl-CoA + NAD(+) = 3-oxododecanoyl-CoA + NADH + H(+) [RHEA:31179]
  (3S)-3-hydroxydodecanoyl-CoA = (2E)-dodecenoyl-CoA + H2O [RHEA:31075]
  (3S)-hydroxyoctanoyl-CoA = (2E)-octenoyl-CoA + H2O [RHEA:31199]
  a long-chain (3S)-3-hydroxy fatty acyl-CoA + NAD(+) = a long-chain 3-oxo-fatty acyl-CoA + NADH + H(+) [RHEA:52656]
  1'-[1,2-di-(9Z,12Z-octadecadienoyl)-sn-glycero-3-phospho]-3'-[1-(9Z,12Z-octadecadienoyl)-sn-glycero-3-phospho]-glycerol + (9Z)-octadecenoyl-CoA = 1'-[1,2-di-(9Z,12Z-octadecadienoyl)-sn-glycero-3-phospho]-3'-[1-(9Z,12Z-octadecadienoyl)-2-(9Z-octadecenoyl)-sn-glycero-3-phospho]-glycerol + CoA [RHEA:43676]
  1'-[1,2-di-(9Z,12Z-octadecadienoyl)-sn-glycero-3-phospho]-3'-[1-(9Z,12Z-octadecadienoyl)-sn-glycero-3-phospho]-glycerol + hexadecanoyl-CoA = 1'-[1,2-di-(9Z,12Z-octadecadienoyl)-sn-glycero-3-phospho]-3'-[1-(9Z,12Z-octadecadienoyl)-2-hexadecanoyl-sn-glycero-3-phospho]-glycerol + CoA [RHEA:43680]
  1'-[1,2-di-(9Z,12Z-octadecadienoyl)-sn-glycero-3-phospho]-3'-[1-(9Z,12Z-octadecadienoyl)-sn-glycero-3-phospho]-glycerol + (9Z,12Z)-octadecadienoyl-CoA = 1',3'-bis-[1,2-di-(9Z,12Z-octadecadienoyl)-sn-glycero-3-phospho]-glycerol + CoA [RHEA:43672]
Member. Genes: KGM_214173 (A0A212ETU6), KGM_210547 (A0A212FCR3), KGM_214065 (A0A212FLS5)
  4,8-dimethylnonanoyl-CoA + (R)-carnitine = O-4,8-dimethylnonanoyl-(R)-carnitine + CoA [RHEA:44860]

Pathway: fatty acid beta-oxidation (lipid metabolism) in Danaus plexippus plexippus.
